Target: Atp12a
Organism: Mus musculus (translated from human by orthology)
Evidence: text mining, prediction, high-throughput screens or automatic expansion of pathway diagrams; not curated as such by hand
Identifier: Q9Z1W8
Protein name: Potassium-transporting ATPase alpha chain 2

Text-mined or predicted regulation:
Nfkb1 (Nuclear factor NF-kappa-B p105 subunit) represses transcription of Atp12a [GEREDB, RegNetwork, TRED, DoRothEA confidence D; PMID 12372765]
Sp1 induces transcription of Atp12a [ExTRI; PMID 19420113]
Sp3 (Transcription factor Sp3) induces transcription of Atp12a [ExTRI; PMID 19420113]
Transcription factors without a cited paper, each regulates transcription of Atp12a: Cebpa, Ctcf, Egr1, Ets1, Fos, Foxa1, Mitf, Prdm14, Runx1, Sox2, Stat1, Tfap2c, Tp53 [PAZAR, DoRothEA confidence D]; Gata3 [JASPAR, PAZAR, DoRothEA confidence C]